One subsystem of AGORA2 Mobilicoccus massiliensis DSM 29065, a genome-scale metabolic model of Mobilicoccus massiliensis DSM 29065, version 2.01: 9 reactions and 14 genes.
Reactions are grouped by the subsystem they have in other AGORA2 strains.

reaction | equation | compartment | EC | gene rule | PMID
Acetyl Coenzyme A C-Acetyltransferase | 2 Acetyl-CoA ⇌ Acetoacetyl-CoA + CoA | cytoplasm | 2.3.1.9 | BN1197_RS16430 or BN1197_RS07930 or BN1197_RS14070 or BN1197_RS11870 or BN1197_RS08090 or BN1197_RS14665 or BN1197_RS07930 or BN1197_RS16430 or BN1197_RS14665 or BN1197_RS08090 or BN1197_RS11870 or BN1197_RS04110 | -
anthranilate synthase | chorismate + L-glutamine → anthranilate + L-glutamate + H+ + Pyruvate | cytoplasm | 4.1.3.27 | BN1197_RS00600 and BN1197_RS15240 | -
anthranilate phosphoribosyltransferase | anthranilate + 5-Phospho-alpha-D-ribose 1-diphosphate → Diphosphate + N-(5-Phospho-D-ribosyl)anthranilate | cytoplasm | 2.4.2.18 | BN1197_RS13685 | -
anthranilate synthase 2 | chorismate + Ammonium → anthranilate + H2O + H+ + Pyruvate | cytoplasm | 4.1.3.27 | BN1197_RS00600 and BN1197_RS15240 | -
indole-3-glycerol-phosphate synthase | 1-(2-Carboxyphenylamino)-1-deoxy-D-ribulose 5-phosphate + H+ → C-(3-Indolyl)-glycerol 3-phosphate + CO2 + H2O | cytoplasm | 4.1.1.48 | BN1197_RS15220 | -
tryptophan synthase (indoleglycerol phosphate) | C-(3-Indolyl)-glycerol 3-phosphate + L-serine → Glyceraldehyde 3-phosphate + H2O + L-tryptophan | cytoplasm | 4.2.1.20 | BN1197_RS15215 and BN1197_RS15210 | -
(1S,2R)-1-C-(indol-3-yl)glycerol 3-phosphate | C-(3-Indolyl)-glycerol 3-phosphate ⇌ Glyceraldehyde 3-phosphate + Indole | cytoplasm | 4.2.1.20 | BN1197_RS15210 and BN1197_RS15215 | -
tryptophan synthase (indole) | Indole + L-serine → H2O + L-tryptophan | cytoplasm | 4.2.1.122, 4.2.1.20 | BN1197_RS15210 and BN1197_RS15215 | -
Tryptophanase (L-tryptophan) irreversible | H2O + L-tryptophan → Indole + Ammonium + Pyruvate | cytoplasm | - | BN1197_RS10465 | -

Subsystem: Tryptophan metabolism